A KEGG organism pathway
Organism: Streptomyces cynarae (Prokaryotes > Bacteria > Actinomycetota > Streptomyces)
The steps and any description are KEGG's general ones. This genome's genes are matched to them by orthology.

[Reactions]
Formaldehyde => Formate. Formaldehyde + NAD+ + H2O <=> Formate + NADH + H+ (R00604, EC 1.2.1.46). Catalysed by glutathione-independent formaldehyde dehydrogenase: N8I84_05190.
2-Chloroethanol => Chloroacetaldehyde. 2-Chloroethanol + 2 Ferricytochrome c <=> Chloroacetaldehyde + 2 Ferrocytochrome c + 2 H+ (R05285, EC 1.1.2.8). Catalysed by alcohol dehydrogenase (cytochrome c): N8I84_31470.
Chloroacetaldehyde => Chloroacetic acid. Chloroacetaldehyde + NAD+ + H2O <=> Chloroacetic acid + NADH + H+ (R05286, EC 1.2.1.3). Catalysed by aldehyde dehydrogenase (NAD+): N8I84_03610, N8I84_06020, N8I84_09395, N8I84_12915, N8I84_22545, N8I84_24940.
Chloroacetic acid => Glycolate. Chloroacetic acid + H2O <=> Glycolate + Hydrochloric acid (R05287, EC 3.8.1.2, 3.8.1.3). Catalysed by 2-haloacid dehalogenase: N8I84_01905, N8I84_06010, N8I84_09835, N8I84_36860; haloacetate dehalogenase: N8I84_20355.
trans-3-Chloro-2-propene-1-ol => trans-3-Chloroallyl aldehyde. trans-3-Chloro-2-propene-1-ol + NAD+ <=> trans-3-Chloroallyl aldehyde + NADH + H+ (R05233, EC 1.1.1.1). Catalysed by alcohol dehydrogenase: N8I84_27925, N8I84_40760; S-(hydroxymethyl)glutathione dehydrogenase / alcohol dehydrogenase: N8I84_09390, N8I84_12820; alcohol dehydrogenase, propanol-preferring: N8I84_04300, N8I84_31815.
trans-3-Chloroallyl aldehyde => trans-3-Chloroacrylic acid. trans-3-Chloroallyl aldehyde + H2O <=> trans-3-Chloroacrylic acid + 2 H+ (R05237, EC 1.2.1.3). Catalysed by aldehyde dehydrogenase (NAD+): N8I84_03610, N8I84_06020, N8I84_09395, N8I84_12915, N8I84_22545, N8I84_24940.
cis-3-Chloro-2-propene-1-ol => cis-3-Chloroallyl aldehyde. cis-3-Chloro-2-propene-1-ol + NAD+ <=> cis-3-Chloroallyl aldehyde + NADH + H+ (R05234, EC 1.1.1.1). Catalysed by alcohol dehydrogenase: N8I84_27925, N8I84_40760; S-(hydroxymethyl)glutathione dehydrogenase / alcohol dehydrogenase: N8I84_09390, N8I84_12820; alcohol dehydrogenase, propanol-preferring: N8I84_04300, N8I84_31815.
cis-3-Chloroallyl aldehyde => cis-3-Chloroacrylic acid. cis-3-Chloroallyl aldehyde + H2O <=> cis-3-Chloroacrylic acid + 2 H+ (R05238, EC 1.2.1.3). Catalysed by aldehyde dehydrogenase (NAD+): N8I84_03610, N8I84_06020, N8I84_09395, N8I84_12915, N8I84_22545, N8I84_24940.

Name of this pathway: Chloroalkane and chloroalkene degradation - Streptomyces cynarae
KEGG pathway scyn00625
Class: Metabolism > Xenobiotics biodegradation and metabolism
